Starch and sucrose metabolism - Pseudodesulfovibrio aespoeensis
KEGG pathway das00500
Organism: Pseudodesulfovibrio aespoeensis (Prokaryotes > Bacteria > Thermodesulfobacteriota > Pseudodesulfovibrio)
Derived from the reference map by orthology, which does not show that the pathway is active here.
Class: Metabolism > Carbohydrate metabolism

Glycogen degradation, glycogen => glucose-6P (module M00855, partly present)
1) Starch => D-Glucose 1-phosphate. Starch + Orthophosphate <=> Amylose + D-Glucose 1-phosphate (R02111, EC 2.4.1.1). Catalysed by glycogen phosphorylase/synthase: Daes_2709.
2) D-Glucose 1-phosphate <=> D-Glucose 6-phosphate (R08639, EC 5.4.2.2). Catalysed by phosphoglucomutase: Daes_0973; phosphomannomutase / phosphoglucomutase: Daes_0189.

Further reactions
- D-Glucose 1-phosphate => UDP-glucose. UTP + D-Glucose 1-phosphate <=> Diphosphate + UDP-glucose (R00289, EC 2.7.7.9). Catalysed by UTP--glucose-1-phosphate uridylyltransferase: Daes_1260.
- UDP-glucose => Amylose. UDP-glucose + Amylose <=> UDP + Amylose (R00292, EC 2.4.1.11). Catalysed by glycogen synthase: Daes_2707; glycogen phosphorylase/synthase: Daes_2709.
- D-Glucose 1-phosphate => CDP-glucose. CTP + D-Glucose 1-phosphate <=> Diphosphate + CDP-glucose (R00956, EC 2.7.7.33). Catalysed by glucose-1-phosphate cytidylyltransferase: Daes_3272.
- D-Glucose => D-Glucose 6-phosphate. ATP + D-Glucose <=> ADP + D-Glucose 6-phosphate (R00299, EC 2.7.1.2). Catalysed by glucokinase: Daes_1428.
- D-Glucose 6-phosphate <=> D-Fructose 6-phosphate (R00771, EC 5.3.1.9). Catalysed by glucose-6-phosphate isomerase: Daes_0284.
- UDP-glucose + D-Glucose 6-phosphate => alpha,alpha'-Trehalose 6-phosphate. UDP-glucose + alpha-D-Glucose 6-phosphate <=> UDP + alpha,alpha'-Trehalose 6-phosphate (R02737, EC 2.4.1.15). Catalysed by trehalose 6-phosphate synthase: Daes_2948.
- Starch <=> Dextrin + Maltose (R02112, EC 3.2.1.1). Catalysed by alpha-amylase: Daes_2708.
- Maltodextrin => Maltose. Maltodextrin + H2O <=> Maltose (R11262, EC 3.2.1.1). Catalysed by alpha-amylase: Daes_2708.
